Ncapg
Organism: Mus musculus (translated from human by orthology)
Identifier: E9PWG6

Regulation collected from pathway and interaction resources:
1. Cdk1 (Cyclin-dependent kinase 1) acts on Ncapg [HPRD, KEGG-MEDICUS, PhosphoSite, iPTMnet, phosphoELM; PMID 18977199]
2. Csnk2a1 (Casein kinase II subunit alpha) inhibits Ncapg [KEGG-MEDICUS, PhosphoSite, iPTMnet; PMID 26462736]
3. Signalling regulators without a cited paper, each activates Ncapg: Aurkb [KEGG-MEDICUS, Wang]; Btk, Tgfbr2 [Wang]
4. Signalling regulators without a cited paper, each inhibits Ncapg: Csnk2a2 [KEGG-MEDICUS]
5. Tcf7l2 induces transcription of Ncapg [Pavlidis2021; PMID 23295773]
6. Phosphorylation at Thr923 by Cdk1 [HPRD, PhosphoSite, phosphoELM]
7. Phosphorylation at Ser965 by Csnk2a1 [PhosphoSite]
8. Phosphorylation at Ser967 by Csnk2a1 [PhosphoSite]
9. Binding partners, no direction known: Ncapd2 [SPIKE, Wang; PMID 17268547]; Ncaph [HINT, IntAct, SPIKE, Wang; PMID 17268547, 26496610, 30858338, 35271311]; Smc2 [SPIKE, Wang; PMID 17268547]